Glycerolipid metabolism - Allobosea sp. Tri-49
KEGG pathway boi00561
Organism: Allobosea sp. Tri-49 (Prokaryotes > Bacteria > Alphaproteobacteria > Allobosea)
Genes are placed on KEGG's reference pathway by orthology. The organism may not use every step.
Class: Metabolism > Lipid metabolism

Reactions:
  1-Acyl-sn-glycerol 3-phosphate => Phosphatidate. Phosphatidate + CoA <=> 1-Acyl-sn-glycerol 3-phosphate + Acyl-CoA (R02241, EC 2.3.1.51). Catalysed by 1-acyl-sn-glycerol-3-phosphate acyltransferase: BLM15_27175.
  Glycerol => sn-Glycerol 3-phosphate. ATP + Glycerol <=> ADP + sn-Glycerol 3-phosphate (R00847, EC 2.7.1.30). Catalysed by glycerol kinase: BLM15_09080.
  Acyl phosphate + sn-Glycerol 3-phosphate => 1-Acyl-sn-glycerol 3-phosphate. Acyl phosphate + sn-Glycerol 3-phosphate <=> 1-Acyl-sn-glycerol 3-phosphate + Orthophosphate (R12241, EC 2.3.1.275). Catalysed by acyl phosphate:glycerol-3-phosphate acyltransferase: BLM15_06765.
  Digalactosyl-diacylglycerol => 1,2-Diacyl-3-beta-D-galactosyl-sn-glycerol. Digalactosyl-diacylglycerol + H2O <=> 1,2-Diacyl-3-beta-D-galactosyl-sn-glycerol + D-Galactose (R04470, EC 3.2.1.22). Catalysed by alpha-galactosidase: BLM15_26155.
  1,2-Diacyl-sn-glycerol => 1,2-Diacyl-3-alpha-D-glucosyl-sn-glycerol. UDP-glucose + 1,2-Diacyl-sn-glycerol <=> UDP + 1,2-Diacyl-3-alpha-D-glucosyl-sn-glycerol (R10850, EC 2.4.1.337). Catalysed by 1,2-diacylglycerol 3-alpha-glucosyltransferase/glucuronosyltransferase: BLM15_02225.
  D-Glyceraldehyde <=> D-Glycerate. D-Glyceraldehyde + NAD+ + H2O <=> D-Glycerate + NADH + H+ (R01752, EC 1.2.1.3). Catalysed by aldehyde dehydrogenase (NAD+): BLM15_09405, BLM15_11325, BLM15_13615, BLM15_16950.
  D-Glycerate => 2-Phospho-D-glycerate. D-Glycerate + ATP <=> 2-Phospho-D-glycerate + ADP (R08572, EC 2.7.1.165). Catalysed by glycerate 2-kinase: BLM15_27015.
  Acyl-[acyl-carrier protein] => Acyl phosphate. Acyl-[acyl-carrier protein] + Orthophosphate <=> Acyl phosphate + Acyl-carrier protein (R12240, EC 2.3.1.274). Catalysed by phosphate acyltransferase: BLM15_10085.

Other genes on the map:
  BLM15_14390: ceramide glucosyltransferase [K29114; EC 2.4.1.-]
